Organism: Eucalyptus grandis
Source: MapMan bin assignment (PLAZA 5.0)

Dehydrogenase component P-protein (2):
- LOC104437845 (glycine dehydrogenase (decarboxylating), mitochondrial)
- LOC104436298 (glycine dehydrogenase (decarboxylating), mitochondrial)

Aminomethyltransferase component T-protein (2):
- Eucgr.E03909
- Eucgr.L02773

Dihydrolipoyl dehydrogenase component L-protein (1):
LOC104415266

Lipoamide-containing component H-protein (3):
LOC104442003 LOC104445792 LOC104441202

MapMan bin: Photosynthesis > photorespiration > glycine decarboxylase complex
Identifier: 1.3.4
Parent bin: Photosynthesis > photorespiration
Child terms with annotated genes: Photosynthesis > photorespiration > glycine decarboxylase complex > glycine dehydrogenase component P-protein (2); Photosynthesis > photorespiration > glycine decarboxylase complex > aminomethyltransferase component T-protein (2); Photosynthesis > photorespiration > glycine decarboxylase complex > dihydrolipoyl dehydrogenase component L-protein (1); Photosynthesis > photorespiration > glycine decarboxylase complex > lipoamide-containing component H-protein (3)
